UMP biosynthesis via de novo pathway in Thalassolituus oleivorans MIL-1

Class: Pyrimidine metabolism. Proteins placed by automatic annotation (unreviewed entries).

Sub-pathway: (S)-dihydroorotate from bicarbonate
Step 1 of 3: carbamoyl-phosphate synthase (glutamine-hydrolyzing) (EC 6.3.5.5); glutaminase (EC 3.5.1.2). Genes: carA (TOL_2733, M5E6P0)
  hydrogencarbonate + L-glutamine + 2 ATP + H2O = carbamoyl phosphate + L-glutamate + 2 ADP + phosphate + 2 H(+) [RHEA:18633]
  L-glutamine + H2O = L-glutamate + NH4(+) [RHEA:15889]
Step 1 of 3: carbamoyl-phosphate synthase (glutamine-hydrolyzing) (EC 6.3.5.5); carbamoyl-phosphate synthase (ammonia) (EC 6.3.4.16). Genes: carB (TOL_2732, M5DUC7)
  hydrogencarbonate + L-glutamine + 2 ATP + H2O = carbamoyl phosphate + L-glutamate + 2 ADP + phosphate + 2 H(+) [RHEA:18633]
  hydrogencarbonate + NH4(+) + 2 ATP = carbamoyl phosphate + 2 ADP + phosphate + 2 H(+) [RHEA:18029]
Step 2 of 3: aspartate carbamoyltransferase (EC 2.1.3.2). Genes: pyrB (TOL_0265, M5DMS9)
  carbamoyl phosphate + L-aspartate = N-carbamoyl-L-aspartate + phosphate + H(+) [RHEA:20013]
Step 3 of 3: dihydroorotase (EC 3.5.2.3). Genes: pyrC (TOL_2395, M5DTN9)
  (S)-dihydroorotate + H2O = N-carbamoyl-L-aspartate + H(+) [RHEA:24296]

Sub-pathway: orotate from (S)-dihydroorotate (quinone route)
Step 1 of 1: dihydroorotate dehydrogenase (quinone) (EC 1.3.5.2). Genes: pyrD (TOL_1196, M5E223)
  (S)-dihydroorotate + a quinone = orotate + a quinol [RHEA:30187]

Sub-pathway: UMP from orotate
Step 1 of 2: orotate phosphoribosyltransferase (EC 2.4.2.10). Genes: pyrE (TOL_0204, M5DNE5)
  orotidine 5'-phosphate + diphosphate = orotate + 5-phospho-alpha-D-ribose 1-diphosphate [RHEA:10380]
Step 2 of 2: orotidine-5'-phosphate decarboxylase (EC 4.1.1.23). Genes: pyrF (TOL_2281, M5DTY6)
  orotidine 5'-phosphate + H(+) = UMP + CO2 [RHEA:11596]
